Organism: Brassica rapa ssp. Pekinensis
Source: ChinesecabbageCyc enzyme list, placed on PMN pathways by enzyme name (computationally predicted pathway/genome database)

Reaction steps:
1. ATP + L-methionine + H2O => S-adenosyl-L-methionine + phosphate + diphosphate (EC 2.5.1.6)
   enzyme: methionine adenosyltransferase, encoded by BRAA09G002430.3.5C, BRAA03G019080.3.5C, BRAA03G029920.3.5C, BRAA03G038390.3.5C, BRAA04G027350.3.5C, BRAA05G000730.3.5C, BRAA05G008400.3.5C, BRAA01G036480.3.5C
2. S-adenosyl-L-methionine + H+ => S-adenosyl 3-(methylsulfanyl)propylamine + CO2 (EC 4.1.1.50)
   enzyme: S-adenosylmethionine decarboxylase, encoded by BRAA03G007240.3.5C, BRAA03G008890.3.5C, BRAA03G031340.3.5C, BRAA10G023750.3.5C, BRAA05G003690.3.5C, BRAA05G042350.3.5C, BRAA10G021370.3.5C, BRAA01G029800.3.5C, BRAA01G036150.3.5C, BRAA01G045580.3.5C, BRAA02G008000.3.5C
3. putrescine + S-adenosyl 3-(methylsulfanyl)propylamine => H+ + spermidine + S-methyl-5'-thioadenosine (EC 2.5.1.16)
   enzyme: spermidine synthase, encoded by BRAA09G041150.3.5C, BRAA10G031700.3.5C, BRAA05G013080.3.5C, BRAA10G011690.3.5C, BRAA07G014440.3.5C, BRAA07G014450.3.5C, BRAA02G015230.3.5C, BRAA08G026860.3.5C
4. S-methyl-5'-thioadenosine + H2O => 5-(methylsulfanyl)-D-ribose + adenine (EC 3.2.2.9, 3.2.2.16)
   enzyme: 5'-methylthioadenosine nucleosidase, encoded by BRAA01G008580.3.5C, BRAA01G015180.3.5C
5. ATP + 5-(methylsulfanyl)-D-ribose => H+ + ADP + S-methyl-5-thio-α-D-ribose 1-phosphate (EC 2.7.1.100)
   enzyme: MTR kinase, encoded by BRAA06G003900.3.5C

Genes (30): BRAA09G002430.3.5C, BRAA03G019080.3.5C, BRAA03G029920.3.5C, BRAA03G038390.3.5C, BRAA04G027350.3.5C, BRAA05G000730.3.5C, BRAA05G008400.3.5C, BRAA01G036480.3.5C, BRAA03G007240.3.5C, BRAA03G008890.3.5C, BRAA03G031340.3.5C, BRAA10G023750.3.5C, BRAA05G003690.3.5C, BRAA05G042350.3.5C, BRAA10G021370.3.5C, BRAA01G029800.3.5C, BRAA01G036150.3.5C, BRAA01G045580.3.5C, BRAA02G008000.3.5C, BRAA09G041150.3.5C, BRAA10G031700.3.5C, BRAA05G013080.3.5C, BRAA10G011690.3.5C, BRAA07G014440.3.5C, BRAA07G014450.3.5C, BRAA02G015230.3.5C, BRAA08G026860.3.5C, BRAA01G008580.3.5C, BRAA01G015180.3.5C, BRAA06G003900.3.5C

Pathway name: L-methionine salvage cycle I (bacteria and plants)

Identifier: PWY-7528
Synonyms: 5'-methylthioadenosine cycle; MTA cycle; Yang cycle
Pathway class: L-methionine Salvage
Sub-pathways: S-methyl-5'-thioadenosine degradation I; spermidine biosynthesis I; S-adenosyl-L-methionine biosynthesis
Evidence in the reference record: computational

Summary (from the reference record of this pathway):
The biosynthesis of several important metabolites involves the consumption of L-methionine through the utilization of S-adenosyl-L-methionine (SAM), in a reaction that releases S-methyl-5'-thioadenosine (MTA). These metabilites include polyamines (see spermine biosynthesis, spermidine biosynthesis I and aminopropylcadaverine biosynthesis), ethene (see ethylene biosynthesis I (plants)), and bacterial auto-inducers (see autoinducer AI-1 biosynthesis). S-methyl-5'-thioadenosine is a strong inhibitor of polyamine biosynthesis and transmethylation reactions, and its concentration is tightly regulated through the methionine salvage cycle, where MTA is recycled through a series of reactions back to L-methionine. The methionine salvage pathway, also called the Yang cycle, is present with some variations in all types of organisms [PMID 19946895] (Escherichia coli is a notorious exception). It has been partially characterized from a number of organisms, including bacteria [PMID 8227039, 7852397, 8694776, 9880484, 11371200], plants, yeast [PMID 3906034], protozoal parasites [PMID 8585735, 11443076] and rat [PMID 7007366, 7068632, 7852397]. The pathway was best studied in the Gram-negative bacterium Klebsiella pneumoniae. While most of the pathway is conserved among all organisms, several variants exist that differ in the initial steps of the pathway, between S-methyl-5'-thioadenosine (MTA) and 5-(methylthio)ribulose 1-phosphate (MTRP). These variants, describing bacteria and plants, higher eukaryotes, and protozoa, are described by several pathways under S-methyl-5'-thioadenosine Degradation. This metabolic differences in the early steps of the methionine salvage pathway are being exploited for developing new drugs targeted against pathogenic microorganisms [PMID 2854458, 2153115, 1929327]. Several variants of the methionine salvage cycle are available in MetaCyc. The pathway shown here operates in bacteria and plants and includes polyamine biosynthesis. About This Pathway The pathway shown here depicts the formation of MTA by the production of the polyamine spermidine, although MTA is also formed during the biosynthesis of other polyamines. Unlike in higher eukaryotes, where the recycling of MTA to methionine starts with phosphorolytic cleavage by EC 2.4.2.28, S-methyl-5′-thioadenosine phosphorylase to yield S-(methyl-5-thio-α-D-ribose 1-phosphate, in most bacteria and plants this conversion is achieved by the action of two enzymes - EC 3.2.2.16, methylthioadenosine nucleosidase and EC 2.7.1.100, S-methyl-5-thioribose kinase, via the intermediate S-methyl-5-thio-D-ribose [PMID 8694776, 10574451] (see S-methyl-5'-thioadenosine degradation I). Once S-(methyl-5-thio-α-D-ribose 1-phosphate is formed, it is recycled back to L-methionine in 6 steps, comprising an isomerase, a dehydratase, an enolase, a phosphatase, an oxygenase, and a transaminase. The last enzyme, a glutamine-dependent transaminase, produces the byproduct 2-oxoglutaramate, which is believed to be toxic. Thus an additional enzyme, an ω-amidase that converts the latter to 2-oxoglutarate, is also considered a part of the pathway [PMID 24837359]. A few notes of interest about the enzymes of this pathway At least in some strains, such as Bacillus subtilis, EC 5.3.2.5, 2,3-diketo-5-methylthiopentyl-1-phosphate enolase, is a one of the few members of the RubisCO protein family [PMID 17352497]. The reaction catalyzed by EC 1.13.11.54, acireductone dioxygenase [iron(II)-requiring], can occur non-enzymatically in the presence of air. It is yet unknown whether the non-enzymatic reaction occurs in vivo [PMID 7852397]. If the enzyme that usually catalyzes this reaction binds a Ni2+ instead of Fe2+, it catalyzes a different reaction (EC 1.13.11.53, acireductone dioxygenase (Ni2+-requiring)), forming a shunt of the methionine salvage pathway (see 3-methylthiopropanoate biosynthesis) [PMID 7852397, 9880484, 11371200]. While the purpose of this shunt is yet unknown, it has been suggested that it may provide a mechanism for regulating L-methionine levels in vivo [PMID 11371200]. In some organisms, such as Klebsiella oxytoca, the reactions catalyzed by EC 5.3.2.5, 2,3-diketo-5-methylthiopentyl-1-phosphate enolase (MtnW) and EC 3.1.3.87, 2-hydroxy-3-keto-5-methylthiopentenyl-1-phosphate phosphatase (MtnX) are catalyzed by a single enzyme, EC 3.1.3.77, acireductone synthase (MtnC).
